# Multi-process regulation > RAM (Regulation of Ace2 and Morphogenesis) signalling > NDR-activator component (MOB1/2)

Organism: Trifolium pratense
Source: MapMan bin assignment (PLAZA 5.0)

Genes assigned to this bin (2):
- TPR.G28582
- TPR.G29129

Identifier: 27.12.2
Parent bin: Multi-process regulation > RAM (Regulation of Ace2 and Morphogenesis) signalling
